Reactions with no subsystem in Oleispira sp. (part 1 of 3)
Subsystem of Oleispira_sp__MAG_03__testmultiplegenomes_RAST_fbamodel_SEED_model (TheMEMOLab/SalmonMicrobialGenomeAtlas_SMGA), a genome-scale metabolic model of Oleispira sp.. It holds 308 reactions and 208 genes.

reaction | equation | compartment | EC | gene rule | PMID
succinate dehyrdogenase | FADH2 + Ubiquinone-8 → FAD + H+ + Ubiquinol-8 | cytosol_0 | - | Oleispira_sp._MAG_03__testmultiplegenomes.RAST.CDS.851 or Oleispira_sp._MAG_03__testmultiplegenomes.RAST.CDS.852 | -
D glucose 6 phosphate aldose ketose isomerase | D-glucose-6-phosphate ⇌ D-fructose-6-phosphate | cytosol_0 | 5.3.1.9 | Oleispira_sp._MAG_03__testmultiplegenomes.RAST.CDS.1699 | -
D mannose 6 phosphate aldose ketose isomerase | D-mannose-6-phosphate ⇌ D-fructose-6-phosphate | cytosol_0 | 5.3.1.8 | Oleispira_sp._MAG_03__testmultiplegenomes.RAST.CDS.751 or Oleispira_sp._MAG_03__testmultiplegenomes.RAST.CDS.1910 | -
3-Hydroxy-2-methylpropanoate:NAD+ oxidoreductase | NAD + 3-Hydroxyisobutyrate ⇌ NADH + H+ + 3-Oxo-2-methylpropanoate | cytosol_0 | 1.1.1.31 | Oleispira_sp._MAG_03__testmultiplegenomes.RAST.CDS.3463 | -
Dihydrolipoamide:NAD+ oxidoreductase | NAD + Dihydrolipoamide ⇌ NADH + H+ + Lipoamide | cytosol_0 | 1.8.1.4 | Oleispira_sp._MAG_03__testmultiplegenomes.RAST.CDS.3213 | -
protein dithiol NADP plus oxidoreductase | NADP + Protein dithiol ⇌ NADPH + H+ + Protein disulfide | cytosol_0 | 1.8.1.8 | Oleispira_sp._MAG_03__testmultiplegenomes.RAST.CDS.3276 | -
Ferredoxin:NADP+ oxidoreductase | NADP + H+ + Reducedferredoxin → NADPH + Oxidizedferredoxin | cytosol_0 | 1.18.1.2 | Oleispira_sp._MAG_03__testmultiplegenomes.RAST.CDS.2282 | -
hydrogen ferredoxin oxidoreductase | 2 H+ + 2 Reducedferredoxin ⇌ 2 Oxidizedferredoxin + H2 | cytosol_0 | 1.12.7.2, 1.12.99.- | Oleispira_sp._MAG_03__testmultiplegenomes.RAST.CDS.176 or Oleispira_sp._MAG_03__testmultiplegenomes.RAST.CDS.999 or Oleispira_sp._MAG_03__testmultiplegenomes.RAST.CDS.998 | -
FACOAL160(ISO) | ATP + CoA + fa6 → PPi + AMP + fa6coa | cytosol_0 | 6.2.1.3 | Oleispira_sp._MAG_03__testmultiplegenomes.RAST.CDS.3188 or Oleispira_sp._MAG_03__testmultiplegenomes.RAST.CDS.3343 or Oleispira_sp._MAG_03__testmultiplegenomes.RAST.CDS.1347 or Oleispira_sp._MAG_03__testmultiplegenomes.RAST.CDS.178 | -
isohexadecanoyl-1-acylglycerol-3-phosphate O-acyltransferase | fa6coa + 1-isohexadecanoyl-sn-glycerol 3-phosphate → CoA + H+ + 1,2-diisohexadecanoyl-sn-glycerol 3-phosphate | cytosol_0 | 2.3.1.51 | Oleispira_sp._MAG_03__testmultiplegenomes.RAST.CDS.609 or Oleispira_sp._MAG_03__testmultiplegenomes.RAST.CDS.2611 | -
isohexadecanoyl-phosphatidate cytidylyltransferase | CTP + 1,2-diisohexadecanoyl-sn-glycerol 3-phosphate → PPi + H+ + CDP-1,2-diisohexadecanoylglycerol | cytosol_0 | 2.7.7.41 | Oleispira_sp._MAG_03__testmultiplegenomes.RAST.CDS.1864 or Oleispira_sp._MAG_03__testmultiplegenomes.RAST.CDS.1511 | -
isohexadecanoyl-CDPdiacylglycerol-serine O-phosphatidyltransferase | L-Serine + CDP-1,2-diisohexadecanoylglycerol → CMP + 2 H+ + Diisohexadecanoylphosphatidylserine | cytosol_0 | 2.7.8.8 | Oleispira_sp._MAG_03__testmultiplegenomes.RAST.CDS.1795 or Oleispira_sp._MAG_03__testmultiplegenomes.RAST.CDS.18 | -
isohexadecanoyl-phosphatidylserine decarboxylase | 2 H+ + Diisohexadecanoylphosphatidylserine → CO2 + Diisohexadecanoylphosphatidylethanolamine | cytosol_0 | 4.1.1.65 | Oleispira_sp._MAG_03__testmultiplegenomes.RAST.CDS.1714 | -
isohexadecanoyl-CDPdiacylglycerol:sn-glycerol-3-phosphate 3-phosphatidyltransferase | Glycerol-3-phosphate + CDP-1,2-diisohexadecanoylglycerol ⇌ CMP + Diisohexadecanoylphosphatidylglycerophosphate | cytosol_0 | 2.7.8.5 | Oleispira_sp._MAG_03__testmultiplegenomes.RAST.CDS.1137 | -
isohexadecanoyl-Phosphatidylglycerophosphate phosphohydrolase | H2O + Diisohexadecanoylphosphatidylglycerophosphate → Phosphate + H+ + Diisohexadecanoylphosphatidylglycerol | cytosol_0 | 3.1.3.27 | Oleispira_sp._MAG_03__testmultiplegenomes.RAST.CDS.1626 | -
isohexadecanoyl-glycerol-3-phosphate O-acyltransferase | Glycerol-3-phosphate + fa6coa → CoA + 1-isohexadecanoyl-sn-glycerol 3-phosphate | cytosol_0 | 2.3.1.15 | Oleispira_sp._MAG_03__testmultiplegenomes.RAST.CDS.2869 | -
Acyl carrier protein acetyltransferase | CoA + Myristoyl-ACP ⇌ Myristoyl-CoA + ACP | cytosol_0 | - | Oleispira_sp._MAG_03__testmultiplegenomes.RAST.CDS.2219 | -
myristoyl CoA hydrolase | H2O + Myristoyl-CoA → CoA + H+ + Myristic acid | cytosol_0 | 3.1.2.2 | Oleispira_sp._MAG_03__testmultiplegenomes.RAST.CDS.3132 | -
Lysophospholipase L2 (2-acylglycerophosphoethanolamine, n-C14:0) | H2O + 2-Acyl-sn-glycero-3-phosphoethanolamine tetradecanoyl ⇌ H+ + Glycerophosphoethanolamine + Myristic acid | cytosol_0 | 3.1.1.5 | Oleispira_sp._MAG_03__testmultiplegenomes.RAST.CDS.2636 or Oleispira_sp._MAG_03__testmultiplegenomes.RAST.CDS.3341 | -
Lysophospholipase L1 (2-acylglycerophosphoethanolamine, n-C16:1) (periplasm) | H2O + 1-Acyl-sn-glycero-3-phosphoethanolamine hexadec-9-enoyl ⇌ H+ + Glycerophosphoethanolamine + hexadecenoate | cytosol_0 | 3.1.1.5 | Oleispira_sp._MAG_03__testmultiplegenomes.RAST.CDS.3341 or Oleispira_sp._MAG_03__testmultiplegenomes.RAST.CDS.2636 | -
Lysophospholipase L2 (2-acylglycerophosphoethanolamine, n-C12:0) | H2O + 2-Acyl-sn-glycero-3-phosphoethanolamine dodecanoyl ⇌ H+ + Glycerophosphoethanolamine + ddca | cytosol_0 | 3.1.1.5 | Oleispira_sp._MAG_03__testmultiplegenomes.RAST.CDS.3341 or Oleispira_sp._MAG_03__testmultiplegenomes.RAST.CDS.2636 | -
Lysophospholipase L2 (2-acylglycerophosphoethanolamine, n-C16:0) | H2O + 2-Acyl-sn-glycero-3-phosphoethanolamine (n-C16:0) ⇌ H+ + Palmitate + Glycerophosphoethanolamine | cytosol_0 | 3.1.1.5 | Oleispira_sp._MAG_03__testmultiplegenomes.RAST.CDS.2636 or Oleispira_sp._MAG_03__testmultiplegenomes.RAST.CDS.3341 | -
Lysophospholipase L1 (2-acylglycerophosphotidate, n-C16:0) (periplasm) | H2O + 1-hexadecanoyl-sn-glycerol 3-phosphate ⇌ 2 H+ + Glycerol-3-phosphate + Palmitate | cytosol_0 | 3.1.1.5 | Oleispira_sp._MAG_03__testmultiplegenomes.RAST.CDS.2636 or Oleispira_sp._MAG_03__testmultiplegenomes.RAST.CDS.3341 | -
glycerol-3-phosphate dehydrogenase (menaquinone-8) | Glycerol-3-phosphate + Menaquinone 8 → Glycerone-phosphate + Menaquinol 8 | cytosol_0 | 1.1.99.5 | Oleispira_sp._MAG_03__testmultiplegenomes.RAST.CDS.2533 | -
Glycerone phosphate phosphohydrolase (alkaline optimum) | H2O + Glycerone-phosphate → Phosphate + Glycerone | cytosol_0 | 3.1.3.1, 3.1.3.2 | Oleispira_sp._MAG_03__testmultiplegenomes.RAST.CDS.2692 or Oleispira_sp._MAG_03__testmultiplegenomes.RAST.CDS.1880 or Oleispira_sp._MAG_03__testmultiplegenomes.RAST.CDS.1881 or Oleispira_sp._MAG_03__testmultiplegenomes.RAST.CDS.2510 or Oleispira_sp._MAG_03__testmultiplegenomes.RAST.CDS.2012 | -
fumarate reductase | Fumarate + Menaquinol 8 ⇌ Succinate + Menaquinone 8 | cytosol_0 | 1.3.99.1 | Oleispira_sp._MAG_03__testmultiplegenomes.RAST.CDS.852 and Oleispira_sp._MAG_03__testmultiplegenomes.RAST.CDS.851 | -
fumarate reductase | Fumarate + 2-Demethylmenaquinol 8 ⇌ Succinate + 2-Demethylmenaquinone 8 | cytosol_0 | 1.3.99.1 | Oleispira_sp._MAG_03__testmultiplegenomes.RAST.CDS.852 and Oleispira_sp._MAG_03__testmultiplegenomes.RAST.CDS.851 | -
quinone reductase | NADH + H+ + 2-Demethylmenaquinone 8 → NAD + 2-Demethylmenaquinol 8 | cytosol_0 | 1.6.5.2, 1.6.5.3 | Oleispira_sp._MAG_03__testmultiplegenomes.RAST.CDS.2918 | -
S-adenosylmethione:2-demethylmenaquinone methyltransferase | S-Adenosyl-L-methionine + 2-Demethylmenaquinone 8 → Menaquinone 8 + S-Adenosyl-homocysteine + H+ | cytosol_0 | - | unknown gene | -
NADH dehydrogenase (menaquinone-8 & 0 protons) | NADH + H+ + Menaquinone 8 → NAD + Menaquinol 8 | cytosol_0 | 1.6.5.3 | Oleispira_sp._MAG_03__testmultiplegenomes.RAST.CDS.2918 | -
Malate dehydrogenase (menaquinone 8 as acceptor) | L-Malate + Menaquinone 8 → Oxaloacetate + Menaquinol 8 | cytosol_0 | 1.1.99.16 | Oleispira_sp._MAG_03__testmultiplegenomes.RAST.CDS.771 or Oleispira_sp._MAG_03__testmultiplegenomes.RAST.CDS.1597 | -
dihydroorotic acid (menaquinone-8) | S-Dihydroorotate + Menaquinone 8 → Orotate + Menaquinol 8 | cytosol_0 | 1.3.3.1 | Oleispira_sp._MAG_03__testmultiplegenomes.RAST.CDS.722 | -
GramNegativeBiomass auto biomass | 0.00280616 Mn2+ + 0.200831 L-Asparagine + 0.0250106 Peptidoglycan polymer (n subunits) + 40.1102 ATP + 0.00280616 Zn2+ + 0.00280616 2-Demethylmenaquinone 8 + 0.246697 L-Arginine + 0.00280616 Cl- + 0.0908319 UTP + 0.0185535 dATP + 0.0311453 phosphatidylethanolamine dioctadecanoyl + 0.00280616 Pyridoxal phosphate + 0.0841036 CTP + 0.211073 L-Threonine + 0.00280616 K+ + 0.00280616 S-Adenosyl-L-methionine + 0.0250106 Bactoprenyl diphosphate + 0.00280616 Heme + 0.00280616 Spermidine + 0.0761465 L-Cysteine + 0.200831 L-Aspartate + 0.0250106 core oligosaccharide lipid A + 0.00280616 CoA + 0.179456 L-Serine + 0.00280616 Ca2+ + 0.352233 L-Valine + 0.00280616 TPP + 0.0472019 L-Tryptophan + 0.00280616 fe3 + 0.00280616 Menaquinone 8 + 0.00280616 NADP + 0.154519 L-Phenylalanine + 0.0792636 L-Histidine + 0.127801 L-Methionine + 0.219088 L-Glutamine + 0.0311453 Stearoylcardiolipin (B. subtilis) + 0.375389 L-Leucine + 0.241799 L-Isoleucine + 0.00280616 Siroheme + 0.00280616 Fe2+ + RNA transcription + 0.00280616 5-Methyltetrahydrofolate + 0.00280616 BIOT + 0.00280616 Cu2+ + 0.00280616 GSH + 0.00280616 FAD + 0.00280616 UDP-N-acetylglucosamine + 0.0311453 Phosphatidylglycerol dioctadecanoyl + 0.00280616 10-Formyltetrahydrofolate + 0.427934 L-Alanine + 0.00280616 Co2+ + 0.184355 L-Proline + 0.00280616 FMN + 0.135407 GTP + 0.00280616 ACP + Protein biosynthesis + 35.5403 H2O + 0.285438 L-Lysine + 0.00280616 Tetrahydrofolate + 0.00280616 Ubiquinone-8 + 0.0134905 dCTP + 0.00280616 Putrescine + 0.0185535 TTP + 0.0134905 dGTP + 0.00280616 Calomide + 0.00280616 Sulfate + 0.00280616 Mg + 0.219088 L-Glutamate + DNA replication + 0.120677 L-Tyrosine + 0.00280616 NAD + 0.00280616 Riboflavin + 0.50987 Glycine → 0.00280616 Dimethylbenzimidazole + 0.00280616 apo-ACP + 0.00280616 Cobinamide + 0.484606 PPi + 40 H+ + 40 ADP + 0.0250106 Peptidoglycan polymer (n-1 subunits) + 39.9972 Phosphate + Biomass | cytosol_0 | - | - | -
Peptidoglycan subunit synthesis | Undecaprenyl-diphospho-N-acetylmuramoyl--N-acetylglucosamine-L-ala-D-glu-meso-2-6-diaminopimeloyl-D-ala-D-ala + Peptidoglycan polymer (n-1 subunits) ⇌ Bactoprenyl diphosphate + Peptidoglycan polymer (n subunits) | cytosol_0 | - | Oleispira_sp._MAG_03__testmultiplegenomes.RAST.CDS.2986 or Oleispira_sp._MAG_03__testmultiplegenomes.RAST.CDS.1112 or Oleispira_sp._MAG_03__testmultiplegenomes.RAST.CDS.808 | -
isopentadecanoyl-CDPdiacylglycerol:sn-glycerol-3-phosphate 3-phosphatidyltransferase | Glycerol-3-phosphate + CDP-1,2-diisopentadecanoylglycerol ⇌ CMP + Diisopentadecanoylphosphatidylglycerophosphate | cytosol_0 | 2.7.8.5 | Oleispira_sp._MAG_03__testmultiplegenomes.RAST.CDS.1137 | -
isopentadecanoyl-Phosphatidylglycerophosphate phosphohydrolase | H2O + Diisopentadecanoylphosphatidylglycerophosphate → Phosphate + H+ + Diisopentadecanoylphosphatidylglycerol | cytosol_0 | 3.1.3.27 | Oleispira_sp._MAG_03__testmultiplegenomes.RAST.CDS.1626 | -
anteisopentadecanoyl-glycerol-3-phosphate O-acyltransferase | Glycerol-3-phosphate + fa4coa → CoA + 1-anteisopentadecanoyl-sn-glycerol 3-phosphate | cytosol_0 | 2.3.1.15 | Oleispira_sp._MAG_03__testmultiplegenomes.RAST.CDS.2869 | -
anteisopentadecanoyl-1-acylglycerol-3-phosphate O-acyltransferase | fa4coa + 1-anteisopentadecanoyl-sn-glycerol 3-phosphate → CoA + H+ + 1,2-dianteisopentadecanoyl-sn-glycerol 3-phosphate | cytosol_0 | 2.3.1.51 | Oleispira_sp._MAG_03__testmultiplegenomes.RAST.CDS.609 or Oleispira_sp._MAG_03__testmultiplegenomes.RAST.CDS.2611 | -
anteisopentadecanoyl-phosphatidate cytidylyltransferase | CTP + 1,2-dianteisopentadecanoyl-sn-glycerol 3-phosphate → PPi + H+ + CDP-1,2-dianteisopentadecanoylglycerol | cytosol_0 | 2.7.7.41 | Oleispira_sp._MAG_03__testmultiplegenomes.RAST.CDS.1864 or Oleispira_sp._MAG_03__testmultiplegenomes.RAST.CDS.1511 | -
anteisopentadecanoyl-CDPdiacylglycerol-serine O-phosphatidyltransferase | L-Serine + CDP-1,2-dianteisopentadecanoylglycerol → CMP + 2 H+ + Dianteisopentadecanoylphosphatidylserine | cytosol_0 | 2.7.8.8 | Oleispira_sp._MAG_03__testmultiplegenomes.RAST.CDS.18 or Oleispira_sp._MAG_03__testmultiplegenomes.RAST.CDS.1795 | -
anteisopentadecanoyl-phosphatidylserine decarboxylase | 2 H+ + Dianteisopentadecanoylphosphatidylserine → CO2 + Dianteisopentadecanoylphosphatidylethanolamine | cytosol_0 | 4.1.1.65 | Oleispira_sp._MAG_03__testmultiplegenomes.RAST.CDS.1714 | -
anteisopentadecanoyl-CDPdiacylglycerol:sn-glycerol-3-phosphate 3-phosphatidyltransferase | Glycerol-3-phosphate + CDP-1,2-dianteisopentadecanoylglycerol ⇌ CMP + Dianteisopentadecanoylphosphatidylglycerophosphate | cytosol_0 | 2.7.8.5 | Oleispira_sp._MAG_03__testmultiplegenomes.RAST.CDS.1137 | -
anteisopentadecanoyl-Phosphatidylglycerophosphate phosphohydrolase | H2O + Dianteisopentadecanoylphosphatidylglycerophosphate → Phosphate + H+ + Dianteisopentadecanoylphosphatidylglycerol | cytosol_0 | 3.1.3.27 | Oleispira_sp._MAG_03__testmultiplegenomes.RAST.CDS.1626 | -
isoheptadecanoyl-glycerol-3-phosphate O-acyltransferase | Glycerol-3-phosphate + fa11coa → CoA + 1-isoheptadecanoyl-sn-glycerol 3-phosphate | cytosol_0 | 2.3.1.15 | Oleispira_sp._MAG_03__testmultiplegenomes.RAST.CDS.2869 | -
isoheptadecanoyl-1-acylglycerol-3-phosphate O-acyltransferase | fa11coa + 1-isoheptadecanoyl-sn-glycerol 3-phosphate → CoA + H+ + 1,2-diisoheptadecanoyl-sn-glycerol 3-phosphate | cytosol_0 | 2.3.1.51 | Oleispira_sp._MAG_03__testmultiplegenomes.RAST.CDS.609 or Oleispira_sp._MAG_03__testmultiplegenomes.RAST.CDS.2611 | -
isoheptadecanoyl-phosphatidate cytidylyltransferase | CTP + 1,2-diisoheptadecanoyl-sn-glycerol 3-phosphate → PPi + H+ + CDP-1,2-diisoheptadecanoylglycerol | cytosol_0 | 2.7.7.41 | Oleispira_sp._MAG_03__testmultiplegenomes.RAST.CDS.1864 or Oleispira_sp._MAG_03__testmultiplegenomes.RAST.CDS.1511 | -
isoheptadecanoyl-CDPdiacylglycerol-serine O-phosphatidyltransferase | L-Serine + CDP-1,2-diisoheptadecanoylglycerol → CMP + 2 H+ + Diisoheptadecanoylphosphatidylserine | cytosol_0 | 2.7.8.8 | Oleispira_sp._MAG_03__testmultiplegenomes.RAST.CDS.1795 or Oleispira_sp._MAG_03__testmultiplegenomes.RAST.CDS.18 | -
isoheptadecanoyl-phosphatidylserine decarboxylase | 2 H+ + Diisoheptadecanoylphosphatidylserine → CO2 + Diisoheptadecanoylphosphatidylethanolamine | cytosol_0 | 4.1.1.65 | Oleispira_sp._MAG_03__testmultiplegenomes.RAST.CDS.1714 | -
isoheptadecanoyl-CDPdiacylglycerol:sn-glycerol-3-phosphate 3-phosphatidyltransferase | Glycerol-3-phosphate + CDP-1,2-diisoheptadecanoylglycerol ⇌ CMP + Diisoheptadecanoylphosphatidylglycerophosphate | cytosol_0 | 2.7.8.5 | Oleispira_sp._MAG_03__testmultiplegenomes.RAST.CDS.1137 | -
isoheptadecanoyl-Phosphatidylglycerophosphate phosphohydrolase | H2O + Diisoheptadecanoylphosphatidylglycerophosphate → Phosphate + H+ + Diisoheptadecanoylphosphatidylglycerol | cytosol_0 | 3.1.3.27 | Oleispira_sp._MAG_03__testmultiplegenomes.RAST.CDS.1626 | -
Lysophospholipase L2 (2-acylglycerophosphotidate, n-C12:0) | H2O + 2-dodecanoyl-sn-glycerol 3-phosphate ⇌ 2 H+ + Glycerol-3-phosphate + ddca | cytosol_0 | 3.1.1.5 | Oleispira_sp._MAG_03__testmultiplegenomes.RAST.CDS.3341 or Oleispira_sp._MAG_03__testmultiplegenomes.RAST.CDS.2636 | -
Lysophospholipase L1 (2-acylglycerophosphotidate, n-C12:0) (periplasm) | H2O + 1-dodecanoyl-sn-glycerol 3-phosphate ⇌ H+ + Glycerol-3-phosphate + ddca | cytosol_0 | 3.1.1.5 | Oleispira_sp._MAG_03__testmultiplegenomes.RAST.CDS.2636 or Oleispira_sp._MAG_03__testmultiplegenomes.RAST.CDS.3341 | -
Lysophospholipase L2 (2-acylglycerophosphotidate, n-C18:1) | H2O + 2-octadec-11-enoyl-sn-glycerol 3-phosphate ⇌ 2 H+ + Glycerol-3-phosphate + octadecenoate | cytosol_0 | 3.1.1.5 | Oleispira_sp._MAG_03__testmultiplegenomes.RAST.CDS.3341 or Oleispira_sp._MAG_03__testmultiplegenomes.RAST.CDS.2636 | -
Lysophospholipase L1 (2-acylglycerophosphotidate, n-C18:1) (periplasm) | H2O + 1-octadec-11-enoyl-sn-glycerol 3-phosphate ⇌ 2 H+ + Glycerol-3-phosphate + octadecenoate | cytosol_0 | 3.1.1.5 | Oleispira_sp._MAG_03__testmultiplegenomes.RAST.CDS.3341 or Oleispira_sp._MAG_03__testmultiplegenomes.RAST.CDS.2636 | -
glycerol-3-phosphate acyltransferase (C18:0) | H+ + Glycerol-3-phosphate + Octadecanoyl-ACP → ACP + 1-octadecanoyl-sn-glycerol 3-phosphate | cytosol_0 | 2.3.1.15 | Oleispira_sp._MAG_03__testmultiplegenomes.RAST.CDS.2869 | -
stearyl-ACP:[acyl-carrier-protein] transferase | CoA + H+ + Octodecanoyl-ACP ⇌ strcoa + ACP | cytosol_0 | 2.3.1.3 | Oleispira_sp._MAG_03__testmultiplegenomes.RAST.CDS.2219 | -
stearoyl-1-acylglycerol-3-phosphate O-acyltransferase | H+ + strcoa + 1-octadecanoyl-sn-glycerol 3-phosphate → CoA + 1,2-dioctadecanoyl-sn-glycerol 3-phosphate | cytosol_0 | 2.3.1.51 | Oleispira_sp._MAG_03__testmultiplegenomes.RAST.CDS.609 or Oleispira_sp._MAG_03__testmultiplegenomes.RAST.CDS.2611 | -
Phospholipase A1 (phosphatidate, n-C18:0) (periplasm) | H2O + 1,2-dioctadecanoyl-sn-glycerol 3-phosphate ⇌ H+ + ocdca + 2-octadecanoyl-sn-glycerol 3-phosphate | cytosol_0 | 3.1.1.32 | Oleispira_sp._MAG_03__testmultiplegenomes.RAST.CDS.1930 | -
2-acyl-glycerophospho-ethanolamine acyltransferase (n-C18:0) | ATP + ocdca + 2-Acyl-sn-glycero-3-phosphoethanolamine (n-C18:0) → PPi + AMP + H+ + phosphatidylethanolamine dioctadecanoyl | cytosol_0 | 2.3.1.40 | Oleispira_sp._MAG_03__testmultiplegenomes.RAST.CDS.315 | -
2-acyl-glycerophospho-glycerol acyltransferase (n-C18:0) | ATP + ocdca + 2-Acyl-sn-glycero-3-phosphoglycerol octadecanoyl → PPi + AMP + H+ + Phosphatidylglycerol dioctadecanoyl | cytosol_0 | 2.3.1.40 | Oleispira_sp._MAG_03__testmultiplegenomes.RAST.CDS.315 | -
stearoyl-cardiolipin synthase | 2 Phosphatidylglycerol dioctadecanoyl → Stearoylcardiolipin (B. subtilis) + Glycerol | cytosol_0 | - | unknown gene | -
Lysophospholipase L2 (2-acylglycerophosphotidate, n-C18:0) | H2O + 2-octadecanoyl-sn-glycerol 3-phosphate ⇌ 2 H+ + Glycerol-3-phosphate + ocdca | cytosol_0 | 3.1.1.5 | Oleispira_sp._MAG_03__testmultiplegenomes.RAST.CDS.2636 or Oleispira_sp._MAG_03__testmultiplegenomes.RAST.CDS.3341 | -
Phosphatidylglycerol synthase (n-C16:0) | Glycerol-3-phosphate + CDP-1,2-dihexadecanoylglycerol ⇌ CMP + Phosphatidylglycerophosphate dihexadecanoyl | cytosol_0 | 2.7.8.5 | Oleispira_sp._MAG_03__testmultiplegenomes.RAST.CDS.1137 | -
phosphatidylglycerol phosphate phosphatase (n-C16:0) | H2O + Phosphatidylglycerophosphate dihexadecanoyl → Phosphate + H+ + Phosphatidylglycerol dihexadecanoyl | cytosol_0 | 3.1.3.27 | Oleispira_sp._MAG_03__testmultiplegenomes.RAST.CDS.1626 | -
apolipoprotein N-acyltransferase (phosphatidylglycerol, periplasm) | applipoprotein + Phosphatidylglycerol dihexadecanoyl ⇌ H+ + Lipoprotein + 2-Acyl-sn-glycero-3-phosphoglycerol hexadecanoyl | cytosol_0 | - | Oleispira_sp._MAG_03__testmultiplegenomes.RAST.CDS.3361 | -
apolipoprotein N-acyltransferase (phosphatidylethanolamine, periplasm) | applipoprotein + phosphatidylethanolamine dihexadecanoyl ⇌ H+ + Lipoprotein + 2-Acyl-sn-glycero-3-phosphoethanolamine (n-C16:0) | cytosol_0 | - | Oleispira_sp._MAG_03__testmultiplegenomes.RAST.CDS.3361 | -
2-acyl-glycerophospho-ethanolamine acyltransferase (n-C16:0) | ATP + Palmitate + 2-Acyl-sn-glycero-3-phosphoethanolamine (n-C16:0) → PPi + AMP + H+ + phosphatidylethanolamine dihexadecanoyl | cytosol_0 | 2.3.1.40 | Oleispira_sp._MAG_03__testmultiplegenomes.RAST.CDS.315 | -
2-acyl-glycerophospho-glycerol acyltransferase (n-C16:0) | ATP + Palmitate + 2-Acyl-sn-glycero-3-phosphoglycerol hexadecanoyl → PPi + AMP + H+ + Phosphatidylglycerol dihexadecanoyl | cytosol_0 | 2.3.1.40 | Oleispira_sp._MAG_03__testmultiplegenomes.RAST.CDS.315 | -
Lysophospholipase L2 (2-acylglycerophosphoglycerol, n-C16:0) | H2O + 2-Acyl-sn-glycero-3-phosphoglycerol hexadecanoyl ⇌ H+ + Palmitate + Glycerophosphoglycerol | cytosol_0 | 3.1.1.5 | Oleispira_sp._MAG_03__testmultiplegenomes.RAST.CDS.3341 or Oleispira_sp._MAG_03__testmultiplegenomes.RAST.CDS.2636 | -
palmitate acyl carrier protein ligase | ATP + Palmitate + ACP → PPi + AMP + 2 H+ + Palmitoyl-ACP | cytosol_0 | 6.2.1.20 | Oleispira_sp._MAG_03__testmultiplegenomes.RAST.CDS.315 | -
1-hexadecanoyl-sn-glycerol 3-phosphate O-acyltransferase (n-C16:0) | H+ + Palmitoyl-ACP + 1-hexadecanoyl-sn-glycerol 3-phosphate → ACP + 1,2-dihexadecanoyl-sn-glycerol 3-phosphate | cytosol_0 | 2.3.1.51 | Oleispira_sp._MAG_03__testmultiplegenomes.RAST.CDS.2611 or Oleispira_sp._MAG_03__testmultiplegenomes.RAST.CDS.609 | -
acyl-[acyl-carrier-protein] synthetase  (n-C16:1) | ATP + ACP + hexadecenoate → PPi + AMP + 2 H+ + Hexadecenoyl-ACP | cytosol_0 | 6.2.1.20 | Oleispira_sp._MAG_03__testmultiplegenomes.RAST.CDS.315 or Oleispira_sp._MAG_03__testmultiplegenomes.RAST.CDS.2217 | -
1-hexadec-7-enoyl-sn-glycerol 3-phosphate O-acyltransferase (n-C16:1) | H+ + Hexadecenoyl-ACP + 1-hexadec-9-enoyl-sn-glycerol 3-phosphate → ACP + 1,2-dihexadec-9-enoyl-sn-glycerol 3-phosphate | cytosol_0 | 2.3.1.51 | Oleispira_sp._MAG_03__testmultiplegenomes.RAST.CDS.2611 or Oleispira_sp._MAG_03__testmultiplegenomes.RAST.CDS.609 | -
acyl-[acyl-carrier-protein] synthetase  (n-C8:0) | ATP + octanoate + ACP → PPi + AMP + H+ + Octanoyl-ACP | cytosol_0 | 6.2.1.20, 6.2.1.47 | Oleispira_sp._MAG_03__testmultiplegenomes.RAST.CDS.315 | -
laurate acyl carrier protein ligase | ATP + ddca + ACP → PPi + AMP + H+ + Dodecanoyl-ACP | cytosol_0 | 6.2.1.20 | Oleispira_sp._MAG_03__testmultiplegenomes.RAST.CDS.2217 or Oleispira_sp._MAG_03__testmultiplegenomes.RAST.CDS.315 | -
1-tetradecanoyl-sn-glycerol 3-phosphate O-acyltransferase (n-C12:0) | H+ + Dodecanoyl-ACP + 1-dodecanoyl-sn-glycerol 3-phosphate → ACP + 1,2-didodecanoyl-sn-glycerol 3-phosphate | cytosol_0 | 2.3.1.51 | Oleispira_sp._MAG_03__testmultiplegenomes.RAST.CDS.609 or Oleispira_sp._MAG_03__testmultiplegenomes.RAST.CDS.2611 | -
acyl-[acyl-carrier-protein] synthetase  (n-C14:1) | ATP + ACP + tetradecenoate → PPi + AMP + 2 H+ + Tetradecenoyl-ACP | cytosol_0 | 6.2.1.20 | Oleispira_sp._MAG_03__testmultiplegenomes.RAST.CDS.2217 | -
1-tetradec-7-enoyl-sn-glycerol 3-phosphate O-acyltransferase (n-C14:1) | H+ + Tetradecenoyl-ACP + 1-tetradec-7-enoyl-sn-glycerol 3-phosphate → ACP + 1,2-ditetradec-7-enoyl-sn-glycerol 3-phosphate | cytosol_0 | 2.3.1.51 | Oleispira_sp._MAG_03__testmultiplegenomes.RAST.CDS.609 or Oleispira_sp._MAG_03__testmultiplegenomes.RAST.CDS.2611 | -
CDP-diacylglycerol synthetase (n-C14:1) | CTP + 1,2-ditetradec-7-enoyl-sn-glycerol 3-phosphate → PPi + H+ + CDP-1,2-ditetradec-7-enoylglycerol | cytosol_0 | 2.7.7.41 | Oleispira_sp._MAG_03__testmultiplegenomes.RAST.CDS.1864 or Oleispira_sp._MAG_03__testmultiplegenomes.RAST.CDS.1511 | -
Phosphatidylglycerol synthase (n-C14:1) | Glycerol-3-phosphate + CDP-1,2-ditetradec-7-enoylglycerol ⇌ CMP + Phosphatidylglycerophosphate ditetradec-7-enoyl | cytosol_0 | 2.7.8.5 | Oleispira_sp._MAG_03__testmultiplegenomes.RAST.CDS.1137 | -
phosphatidylglycerol phosphate phosphatase (n-C14:1) | H2O + Phosphatidylglycerophosphate ditetradec-7-enoyl → Phosphate + H+ + Phosphatidylglycerol ditetradec-7-enoyl | cytosol_0 | 3.1.3.27 | Oleispira_sp._MAG_03__testmultiplegenomes.RAST.CDS.1626 | -
Phosphatidylserine syntase (n-C14:1) | L-Serine + CDP-1,2-ditetradec-7-enoylglycerol → CMP + 2 H+ + phosphatidylserine ditetradec-7-enoyl | cytosol_0 | 2.7.8.8 | Oleispira_sp._MAG_03__testmultiplegenomes.RAST.CDS.1795 or Oleispira_sp._MAG_03__testmultiplegenomes.RAST.CDS.18 | -
Phosphatidylserine decarboxylase (n-C14:1) | 2 H+ + phosphatidylserine ditetradec-7-enoyl → CO2 + phosphatidylethanolamine ditetradec-7-enoyl | cytosol_0 | 4.1.1.65 | Oleispira_sp._MAG_03__testmultiplegenomes.RAST.CDS.1714 | -
glycerol-3-phosphate acyltransferase (C14:1) | 2 H+ + Glycerol-3-phosphate + Tetradecenoyl-ACP → ACP + 1-tetradec-7-enoyl-sn-glycerol 3-phosphate | cytosol_0 | 2.3.1.15 | Oleispira_sp._MAG_03__testmultiplegenomes.RAST.CDS.2869 or Oleispira_sp._MAG_03__testmultiplegenomes.RAST.CDS.2217 | -
Lysophospholipase L1 (2-acylglycerophosphotidate, n-C14:1) (periplasm) | H2O + 1-tetradec-7-enoyl-sn-glycerol 3-phosphate → 2 H+ + Glycerol-3-phosphate + tetradecenoate | cytosol_0 | 3.1.1.5 | Oleispira_sp._MAG_03__testmultiplegenomes.RAST.CDS.3341 or Oleispira_sp._MAG_03__testmultiplegenomes.RAST.CDS.2636 | -
Phosphatidylglycerol synthase (n-C18:1) | Glycerol-3-phosphate + CDP-1,2-dioctadec-11-enoylglycerol ⇌ CMP + Phosphatidylglycerophosphate dioctadec-11-enoyl | cytosol_0 | 2.7.8.5 | Oleispira_sp._MAG_03__testmultiplegenomes.RAST.CDS.1137 | -
phosphatidylglycerol phosphate phosphatase (n-C18:1) | H2O + Phosphatidylglycerophosphate dioctadec-11-enoyl → Phosphate + H+ + Phosphatidylglycerol dioctadec-11-enoyl | cytosol_0 | 3.1.3.27 | Oleispira_sp._MAG_03__testmultiplegenomes.RAST.CDS.1626 | -
isopentadecanoyl-glycerol-3-phosphate O-acyltransferase | Glycerol-3-phosphate + fa3coa → CoA + 1-isopentadecanoyl-sn-glycerol 3-phosphate | cytosol_0 | 2.3.1.15 | Oleispira_sp._MAG_03__testmultiplegenomes.RAST.CDS.2869 | -
isopentadecanoyl-1-acylglycerol-3-phosphate O-acyltransferase | fa3coa + 1-isopentadecanoyl-sn-glycerol 3-phosphate → CoA + H+ + 1,2-diisopentadecanoyl-sn-glycerol 3-phosphate | cytosol_0 | 2.3.1.51 | Oleispira_sp._MAG_03__testmultiplegenomes.RAST.CDS.609 or Oleispira_sp._MAG_03__testmultiplegenomes.RAST.CDS.2611 | -
isopentadecanoyl-phosphatidate cytidylyltransferase | CTP + 1,2-diisopentadecanoyl-sn-glycerol 3-phosphate → PPi + H+ + CDP-1,2-diisopentadecanoylglycerol | cytosol_0 | 2.7.7.41 | Oleispira_sp._MAG_03__testmultiplegenomes.RAST.CDS.1511 or Oleispira_sp._MAG_03__testmultiplegenomes.RAST.CDS.1864 | -
isopentadecanoyl-CDPdiacylglycerol-serine O-phosphatidyltransferase | L-Serine + CDP-1,2-diisopentadecanoylglycerol → CMP + 2 H+ + Diisopentadecanoylphosphatidylserine | cytosol_0 | 2.7.8.8 | Oleispira_sp._MAG_03__testmultiplegenomes.RAST.CDS.1795 or Oleispira_sp._MAG_03__testmultiplegenomes.RAST.CDS.18 | -
isopentadecanoyl-phosphatidylserine decarboxylase | 2 H+ + Diisopentadecanoylphosphatidylserine → CO2 + Diisopentadecanoylphosphatidylethanolamine | cytosol_0 | 4.1.1.65 | Oleispira_sp._MAG_03__testmultiplegenomes.RAST.CDS.1714 | -
Lysophospholipase L1 (2-acylglycerophosphotidate, n-C18:0) (periplasm) | H2O + 1-octadecanoyl-sn-glycerol 3-phosphate ⇌ H+ + Glycerol-3-phosphate + ocdca | cytosol_0 | 3.1.1.5 | Oleispira_sp._MAG_03__testmultiplegenomes.RAST.CDS.2636 or Oleispira_sp._MAG_03__testmultiplegenomes.RAST.CDS.3341 | -
Lysophospholipase L2 (2-acylglycerophosphotidate, n-C16:1) | H2O + 2-hexadec-9-enoyl-sn-glycerol 3-phosphate ⇌ 2 H+ + Glycerol-3-phosphate + hexadecenoate | cytosol_0 | 3.1.1.5 | Oleispira_sp._MAG_03__testmultiplegenomes.RAST.CDS.2636 or Oleispira_sp._MAG_03__testmultiplegenomes.RAST.CDS.3341 | -
glycerol-3-phosphate acyltransferase (C12:0) | Glycerol-3-phosphate + Dodecanoyl-ACP → ACP + 1-dodecanoyl-sn-glycerol 3-phosphate | cytosol_0 | 2.3.1.15 | Oleispira_sp._MAG_03__testmultiplegenomes.RAST.CDS.2869 or Oleispira_sp._MAG_03__testmultiplegenomes.RAST.CDS.2217 | -
Phosphatidylglycerol synthase (n-C18:0) | Glycerol-3-phosphate + CDP-1,2-dioctadecanoylglycerol ⇌ CMP + Phosphatidylglycerophosphate dioctadecanoyl | cytosol_0 | 2.7.8.5 | Oleispira_sp._MAG_03__testmultiplegenomes.RAST.CDS.1137 | -
phosphatidylglycerol phosphate phosphatase (n-C18:0) | H2O + Phosphatidylglycerophosphate dioctadecanoyl → Phosphate + H+ + Phosphatidylglycerol dioctadecanoyl | cytosol_0 | 3.1.3.27 | Oleispira_sp._MAG_03__testmultiplegenomes.RAST.CDS.1626 | -
Lysophospholipase L2 (2-acylglycerophosphotidate, n-C16:0) | H2O + 2-hexadecanoyl-sn-glycerol 3-phosphate ⇌ 2 H+ + Glycerol-3-phosphate + Palmitate | cytosol_0 | 3.1.1.5 | Oleispira_sp._MAG_03__testmultiplegenomes.RAST.CDS.3341 or Oleispira_sp._MAG_03__testmultiplegenomes.RAST.CDS.2636 | -
glycerol-3-phosphate acyltransferase (C14:0) | Glycerol-3-phosphate + Myristoyl-ACP → ACP + 1-tetradecanoyl-sn-glycerol 3-phosphate | cytosol_0 | 2.3.1.15 | Oleispira_sp._MAG_03__testmultiplegenomes.RAST.CDS.2869 | -
1-tetradecanoyl-sn-glycerol 3-phosphate O-acyltransferase (n-C14:0) | H+ + Myristoyl-ACP + 1-tetradecanoyl-sn-glycerol 3-phosphate → ACP + 1,2-ditetradecanoyl-sn-glycerol 3-phosphate | cytosol_0 | 2.3.1.51 | Oleispira_sp._MAG_03__testmultiplegenomes.RAST.CDS.2313 or (Oleispira_sp._MAG_03__testmultiplegenomes.RAST.CDS.2611 or Oleispira_sp._MAG_03__testmultiplegenomes.RAST.CDS.609) | -
CDP-diacylglycerol synthetase (n-C14:0) | CTP + 1,2-ditetradecanoyl-sn-glycerol 3-phosphate → PPi + H+ + CDP-1,2-ditetradecanoylglycerol | cytosol_0 | 2.7.7.41 | Oleispira_sp._MAG_03__testmultiplegenomes.RAST.CDS.1864 or Oleispira_sp._MAG_03__testmultiplegenomes.RAST.CDS.1511 | -
Phosphatidylserine syntase (n-C14:0) | L-Serine + CDP-1,2-ditetradecanoylglycerol → CMP + 2 H+ + phosphatidylserine ditetradecanoyl | cytosol_0 | 2.7.8.8 | Oleispira_sp._MAG_03__testmultiplegenomes.RAST.CDS.1795 or Oleispira_sp._MAG_03__testmultiplegenomes.RAST.CDS.18 | -
Phosphatidylserine decarboxylase (n-C14:0) | 2 H+ + phosphatidylserine ditetradecanoyl → CO2 + phosphatidylethanolamine ditetradecanoyl | cytosol_0 | 4.1.1.65 | Oleispira_sp._MAG_03__testmultiplegenomes.RAST.CDS.1714 | -
Phosphatidylglycerol synthase (n-C14:0) | Glycerol-3-phosphate + CDP-1,2-ditetradecanoylglycerol ⇌ CMP + Phosphatidylglycerophosphate ditetradecanoyl | cytosol_0 | 2.7.8.5 | Oleispira_sp._MAG_03__testmultiplegenomes.RAST.CDS.1137 | -
phosphatidylglycerol phosphate phosphatase (n-C14:0) | H2O + Phosphatidylglycerophosphate ditetradecanoyl → Phosphate + H+ + Phosphatidylglycerol ditetradecanoyl | cytosol_0 | 3.1.3.27 | Oleispira_sp._MAG_03__testmultiplegenomes.RAST.CDS.1626 | -
myristoyl-1-acylglycerol-3-phosphate O-acyltransferase | H+ + Myristoyl-CoA + 1-tetradecanoyl-sn-glycerol 3-phosphate → CoA + 1,2-ditetradecanoyl-sn-glycerol 3-phosphate | cytosol_0 | 2.3.1.51 | Oleispira_sp._MAG_03__testmultiplegenomes.RAST.CDS.2611 or Oleispira_sp._MAG_03__testmultiplegenomes.RAST.CDS.609 | -
Lysophospholipase L1 (2-acylglycerophosphotidate, n-C14:0) (periplasm) | H2O + 1-tetradecanoyl-sn-glycerol 3-phosphate ⇌ H+ + Glycerol-3-phosphate + Myristic acid | cytosol_0 | 3.1.1.5 | Oleispira_sp._MAG_03__testmultiplegenomes.RAST.CDS.2636 or Oleispira_sp._MAG_03__testmultiplegenomes.RAST.CDS.3341 | -